A KEGG organism pathway
Organism: Photorhabdus akhurstii (Prokaryotes > Bacteria > Enterobacteria > Photorhabdus)
Derived from the reference map by orthology, which does not show that the pathway is active here.

## Reactions
- 7-Methyl-3-oxo-6-octenoyl-CoA => 5-Methylhex-4-enoyl-CoA. 7-Methyl-3-oxo-6-octenoyl-CoA + CoA <=> 5-Methylhex-4-enoyl-CoA + Acetyl-CoA (R08091, EC 2.3.1.16). Catalysed by acetyl-CoA acyltransferase: B0X70_16550, B0X70_22315.
- (2E)-5-Methylhexa-2,4-dienoyl-CoA => 3-Hydroxy-5-methylhex-4-enoyl-CoA. (2E)-5-Methylhexa-2,4-dienoyl-CoA + H2O <=> 3-Hydroxy-5-methylhex-4-enoyl-CoA (R08093, EC 4.2.1.17). Catalysed by 3-hydroxyacyl-CoA dehydrogenase / enoyl-CoA hydratase / 3-hydroxybutyryl-CoA epimerase: B0X70_16545; 3-hydroxyacyl-CoA dehydrogenase / enoyl-CoA hydratase / 3-hydroxybutyryl-CoA epimerase / enoyl-CoA isomerase: B0X70_22310.
- 3-Hydroxy-5-methylhex-4-enoyl-CoA => 5-Methyl-3-oxo-4-hexenoyl-CoA. 3-Hydroxy-5-methylhex-4-enoyl-CoA + NAD+ <=> 5-Methyl-3-oxo-4-hexenoyl-CoA + NADH + H+ (R08094, EC 1.1.1.35). Catalysed by 3-hydroxyacyl-CoA dehydrogenase / enoyl-CoA hydratase / 3-hydroxybutyryl-CoA epimerase: B0X70_16545; 3-hydroxyacyl-CoA dehydrogenase / enoyl-CoA hydratase / 3-hydroxybutyryl-CoA epimerase / enoyl-CoA isomerase: B0X70_22310.
- 5-Methyl-3-oxo-4-hexenoyl-CoA => 3-Methylcrotonyl-CoA. 5-Methyl-3-oxo-4-hexenoyl-CoA + CoA <=> 3-Methylcrotonyl-CoA + Acetyl-CoA (R08095, EC 2.3.1.16). Catalysed by acetyl-CoA acyltransferase: B0X70_16550, B0X70_22315.
- cis-2-Methyl-5-isopropylhexa-2,5-dienoyl-CoA => 3-Hydroxy-2,6-dimethyl-5-methylene-heptanoyl-CoA. cis-2-Methyl-5-isopropylhexa-2,5-dienoyl-CoA + H2O <=> 3-Hydroxy-2,6-dimethyl-5-methylene-heptanoyl-CoA (R06411, EC 4.2.1.17). Catalysed by 3-hydroxyacyl-CoA dehydrogenase / enoyl-CoA hydratase / 3-hydroxybutyryl-CoA epimerase: B0X70_16545; 3-hydroxyacyl-CoA dehydrogenase / enoyl-CoA hydratase / 3-hydroxybutyryl-CoA epimerase / enoyl-CoA isomerase: B0X70_22310.
- trans-2-Methyl-5-isopropylhexa-2,5-dienoyl-CoA => 3-Hydroxy-2,6-dimethyl-5-methylene-heptanoyl-CoA. trans-2-Methyl-5-isopropylhexa-2,5-dienoyl-CoA + H2O <=> 3-Hydroxy-2,6-dimethyl-5-methylene-heptanoyl-CoA (R06412, EC 4.2.1.17). Catalysed by 3-hydroxyacyl-CoA dehydrogenase / enoyl-CoA hydratase / 3-hydroxybutyryl-CoA epimerase: B0X70_16545; 3-hydroxyacyl-CoA dehydrogenase / enoyl-CoA hydratase / 3-hydroxybutyryl-CoA epimerase / enoyl-CoA isomerase: B0X70_22310.

Name of this pathway: Pinene, camphor and geraniol degradation - Photorhabdus akhurstii
KEGG pathway pakh00907
Class: Metabolism > Metabolism of terpenoids and polyketides
